One subsystem of EMBL GEMs Desnuesiella massiliensis mt10, a genome-scale metabolic model of Desnuesiella massiliensis mt10: 105 reactions and 126 genes.
The model file names no subsystems; reactions are grouped by the subsystem or pathway that their identifiers have in BiGG, VMH, KEGG or MetaCyc, so a group may be only a fragment of its pathway.

1. 2  hydroxymethyl phenol transport inout via proton symport
   H+ [extracellular space] + 2 Hydroxymethyl phenol [extracellular space] <=> H+ [cytosol] + 2 Hydroxymethyl phenol [cytosol]

2. 2 Phosphoglycolate transport inout via proton symport
   H+ [extracellular space] + 2-Phosphoglycolate [extracellular space] <=> 2-Phosphoglycolate [cytosol] + H+ [cytosol]

3. 3  AMP transport inout via proton symport
   3'-AMP [extracellular space] + H+ [extracellular space] <=> H+ [cytosol] + 3'-AMP [cytosol]

4. 3  CMP transport in via proton symport
   3'-cmp [extracellular space] + H+ [extracellular space] <=> H+ [cytosol] + 3'-cmp [cytosol]

5. Guanosine 3  phsophate transport inout via proton symport
   3'-GMP [extracellular space] + H+ [extracellular space] <=> H+ [cytosol] + 3'-GMP [cytosol]

6. 3  UMP transport in via proton symport
   3'-UMP [extracellular space] + H+ [extracellular space] <=> H+ [cytosol] + 3'-UMP [cytosol]

7. 6 Phospho D gluconate transport inout via proton symport
   H+ [extracellular space] + 6-Phospho-D-gluconate [extracellular space] <=> 6-Phospho-D-gluconate [cytosol] + H+ [cytosol]

8. L arabinitol transport via passive diffusion
   L Arabinitol [extracellular space] <=> L Arabinitol [cytosol]

9. N-Acetyl-D-glucosamine transport via PEP:Pyr PTS
   Phosphoenolpyruvate [cytosol] + N-Acetyl-D-glucosamine [extracellular space] => N-Acetyl-D-glucosamine 6-phosphate [cytosol] + Pyruvate [cytosol]
   Genes: WP_055665813.1 and WP_055667795.1 and WP_055668788.1

10. L-alanine transport via ABC system
   ATP [cytosol] + H2O [cytosol] + L-Alanine [extracellular space] => ADP [cytosol] + L-Alanine [cytosol] + H+ [cytosol] + Phosphate [cytosol]
   Genes: WP_055666396.1 and WP_055666397.1 and WP_055666398.1 and WP_055666399.1 and WP_055666400.1

11. L-arabinose transport via ABC system, EC 3.6.3.17
   ATP [cytosol] + H2O [cytosol] + L-Arabinose [extracellular space] => ADP [cytosol] + L-Arabinose [cytosol] + H+ [cytosol] + Phosphate [cytosol]
   Genes: WP_055669351.1 or (WP_055668959.1 and WP_055669454.1 and WP_055669455.1)

12. Arbutin transport via PEPPyr PTS
   Phosphoenolpyruvate [cytosol] + Arbutin [extracellular space] => Arbutin 6-phosphate [cytosol] + Pyruvate [cytosol]
   Genes: WP_055665145.1 and WP_055667795.1 and WP_055668788.1

13. L aspartate reversible transport via proton symport
   L-Aspartate [extracellular space] + H+ [extracellular space] <=> L-Aspartate [cytosol] + H+ [cytosol]
   Genes: WP_055669777.1

14. R R  butanediol transport
   R R 2 3 Butanediol [cytosol] <=> R R 2 3 Butanediol [extracellular space]

15. Cadmium transport out via ABC system, EC 3.6.3.46
   ATP [cytosol] + Cadmium [cytosol] + H2O [cytosol] => ADP [cytosol] + H+ [cytosol] + Phosphate [cytosol] + Cadmium [extracellular space]
   Genes: WP_055665433.1 or WP_055666100.1

16. Cadminum transport out via antiport
   Cadmium [cytosol] + H+ [extracellular space] + Potassium [extracellular space] => H+ [cytosol] + Potassium [cytosol] + Cadmium [extracellular space]
   Genes: WP_055667899.1

17. Cellobiose transport via PEP:Pyr PTS
   Phosphoenolpyruvate [cytosol] + Cellobiose [extracellular space] => Pyruvate [periplasm] + 6pgg c [cytosol]
   Genes: WP_055666964.1 or WP_055667459.1 or (WP_055665344.1 and WP_055666965.1)

18. Choline transport via ABC system
   ATP [cytosol] + H2O [cytosol] + Choline [extracellular space] => ADP [cytosol] + Choline [cytosol] + H+ [cytosol] + Phosphate [cytosol]
   Genes: WP_055669306.1 and WP_055669891.1

19. Choline sulfate transport in via ABC system
   ATP [cytosol] + H2O [cytosol] + Choline sulfate [extracellular space] => ADP [cytosol] + H+ [cytosol] + Phosphate [cytosol] + Choline sulfate [cytosol]

20. Cobalt transport via ABC system
   ATP [cytosol] + H2O [cytosol] + Co2+ [extracellular space] => ADP [cytosol] + Co2+ [cytosol] + H+ [cytosol] + Phosphate [cytosol]
   Genes: (WP_055668518.1 and WP_055668519.1 and WP_055668520.1) or (WP_055668518.1 and WP_055668772.1 and WP_074042367.1)

21. COAt
   Coenzyme A [extracellular space] <=> Coenzyme A [cytosol]

22. Cytosine transport in via proton symport
   Cytosine [extracellular space] + H+ [extracellular space] => Cytosine [cytosol] + H+ [cytosol]
   Genes: WP_055666778.1

23. Copper export via ATPase, EC 3.6.3.4
   ATP [cytosol] + Cu2+ [cytosol] + H2O [cytosol] => ADP [cytosol] + H+ [cytosol] + Phosphate [cytosol] + Cu2+ [extracellular space]
   Genes: WP_055669026.1

24. Diacetyl transport out via proton antiport
   H+ [extracellular space] + Diacetyl [cytosol] => H+ [cytosol] + Diacetyl [extracellular space]

25. D-alanine transport via proton symport
   D-Alanine [extracellular space] + H+ [extracellular space] <=> D-Alanine [cytosol] + H+ [cytosol]
   Genes: WP_055665418.1

26. Dextrin transport in via proton symport
   H+ [extracellular space] + Dextrin [extracellular space] => H+ [cytosol] + Dextrin [cytosol]

27. Dipeptide transport via ABC system  cgly
   ATP [cytosol] + H2O [cytosol] + Cys-Gly [extracellular space] => ADP [cytosol] + Cys-Gly [cytosol] + H+ [cytosol] + Phosphate [cytosol]
   Genes: WP_055667585.1 and WP_055667586.1 and WP_055667589.1 and WP_055668945.1

28. D-serine transport via proton symport
   H+ [extracellular space] + D-Serine [extracellular space] <=> H+ [cytosol] + D-Serine [cytosol]
   Genes: WP_055665418.1

29. Ethanolamine transport inout via proton symport
   Ethanolamine [extracellular space] + H+ [extracellular space] => Ethanolamine [cytosol] + H+ [cytosol]
   Genes: WP_055669332.1

30. Iron (II) transport via ABC system
   ATP [cytosol] + H2O [cytosol] + Fe2+ [extracellular space] => ADP [cytosol] + Fe2+ [cytosol] + H+ [cytosol] + Phosphate [cytosol]
   Genes: WP_055666145.1 or WP_055667633.1 or WP_055668046.1 or (WP_055666144.1 and WP_055666145.1) or (WP_055667429.1 and WP_055667430.1)

31. Iron  III  dicitrate transport via ABC system
   ATP [cytosol] + H2O [cytosol] + 2 Citrate [extracellular space] + Fe3+ [extracellular space] => ADP [cytosol] + 2 Citrate [cytosol] + Fe3+ [cytosol] + H+ [cytosol] + Phosphate [cytosol]
   Genes: WP_055666766.1 and WP_055666767.1 and WP_055666768.1

32. Folate transport via proton simport
   H+ [extracellular space] + Folate [extracellular space] <=> H+ [cytosol] + Folate [cytosol]

33. Formate transport in via proton symport
   Formate [extracellular space] + H+ [extracellular space] => Formate [cytosol] + H+ [cytosol]
   Genes: WP_074042299.1

34. D-fructose transport via PEP:Pyr PTS
   Phosphoenolpyruvate [cytosol] + D-Fructose [extracellular space] => D-Fructose 1-phosphate [cytosol] + Pyruvate [cytosol]
   Genes: WP_055668551.1 or WP_055668552.1 or (WP_055668552.1 and WP_055669665.1) or (WP_055667795.1 and WP_055668788.1 and WP_055669108.1)

35. Fumarate reversible transport via symport
   Fumarate [extracellular space] + H+ [extracellular space] <=> Fumarate [cytosol] + H+ [cytosol]
   Genes: WP_055669495.1

36. D-galactose transport via ABC system, EC 3.6.3.17
   ATP [cytosol] + H2O [cytosol] + D-Galactose [extracellular space] => ADP [cytosol] + D-Galactose [cytosol] + H+ [cytosol] + Phosphate [cytosol]
   Genes: WP_055670050.1 and WP_055670051.1 and WP_074042395.1

37. Galactitol transport via PEP:Pyr PTS
   Phosphoenolpyruvate [cytosol] + Galactitol [extracellular space] => Galactitol 1-phosphate [cytosol] + Pyruvate [cytosol]
   Genes: WP_055669667.1 and WP_055669668.1 and WP_055669669.1

38. D-gluconate transport via proton symport, reversible
   D-Gluconate [extracellular space] + H+ [extracellular space] <=> D-Gluconate [cytosol] + H+ [cytosol]

39. D-glucose transport via PEP:Pyr PTS
   Phosphoenolpyruvate [cytosol] + D-Glucose [extracellular space] => D-Glucose 6-phosphate [cytosol] + Pyruvate [cytosol]
   Genes: (WP_055665846.1 and WP_055667795.1 and WP_055668788.1) or (WP_055666089.1 and WP_055666092.1 and WP_055669029.1)

40. L-glutamate transport via ABC system, EC 3.6.3.21
   ATP [cytosol] + H2O [cytosol] + L-Glutamate [extracellular space] => ADP [cytosol] + L-Glutamate [cytosol] + H+ [cytosol] + Phosphate [cytosol]
   Genes: WP_055666237.1 and WP_055666238.1

41. L glutamate transport via proton symport  reversible
   L-Glutamate [extracellular space] + H+ [extracellular space] <=> L-Glutamate [cytosol] + H+ [cytosol]
   Genes: WP_055666653.1 or WP_055667001.1 or WP_055669495.1 or WP_055669777.1

42. Glucan transport via ATP transporter
   ATP [cytosol] + H2O [cytosol] + Beta-1,3/1,4-glucan (Barley, n=6, Glc beta1->3,4 Glc) [extracellular space] => ADP [cytosol] + H+ [cytosol] + Phosphate [cytosol] + Beta-1,3/1,4-glucan (Barley, n=6, Glc beta1->3,4 Glc) [cytosol]

43. Glucan transport via ATP transporter
   ATP [cytosol] + H2O [cytosol] + Beta-1,3/1,4-glucan (Barley, n=4, Glc beta1->3,4 Glc) [extracellular space] => ADP [cytosol] + H+ [cytosol] + Phosphate [cytosol] + Beta-1,3/1,4-glucan (Barley, n=4, Glc beta1->3,4 Glc) [cytosol]

44. Na+/glutamate symport
   L-Glutamate [extracellular space] + Sodium [extracellular space] => L-Glutamate [cytosol] + Sodium [cytosol]
   Genes: WP_055667001.1 or WP_055669495.1

45. Glycine betaine transport via ABC system
   ATP [cytosol] + H2O [cytosol] + Glycine betaine [extracellular space] => ADP [cytosol] + Glycine betaine [cytosol] + H+ [cytosol] + Phosphate [cytosol]
   Genes: WP_055669306.1 and WP_055669891.1

46. Glycine betaine transport via proton symport, reversible
   Glycine betaine [extracellular space] + H+ [extracellular space] <=> Glycine betaine [cytosol] + H+ [cytosol]

47. Sn-Glycerol 3-phosphate transport via ABC system, EC 3.6.3.20
   ATP [cytosol] + H2O [cytosol] + Glycerol 3-phosphate [extracellular space] => ADP [cytosol] + Glycerol 3-phosphate [cytosol] + H+ [cytosol] + Phosphate [cytosol]
   Genes: WP_055669631.1 and WP_055669632.1 and WP_082436003.1

48. Glycerol transport via uniport (facilitated diffusion)
   Glycerol [extracellular space] => Glycerol [cytosol]
   Genes: WP_055669180.1

49. Hexadecanoate transport via proton symport
   H+ [periplasm] + Hexadecanoate (n-C16:0) [periplasm] => H+ [cytosol] + Hexadecanoate (n-C16:0) [cytosol]

50. Hydroquinone transport inout via proton symport
   H+ [extracellular space] + Hydroquinone [extracellular space] <=> H+ [cytosol] + Hydroquinone [cytosol]

51. Indoleacetaldehyde transport  extracellular
   Indole 3 acetaldehyde [cytosol] <=> Indole 3 acetaldehyde [extracellular space]

52. L-isoleucine transport via ABC system
   ATP [cytosol] + H2O [cytosol] + L-Isoleucine [extracellular space] => ADP [cytosol] + H+ [cytosol] + L-Isoleucine [cytosol] + Phosphate [cytosol]
   Genes: WP_055666396.1 and WP_055666397.1 and WP_055666398.1 and WP_055666399.1 and WP_055666400.1

53. L isoleucine reversible transport via proton symport
   H+ [extracellular space] + L-Isoleucine [extracellular space] <=> H+ [cytosol] + L-Isoleucine [cytosol]
   Genes: WP_055666525.1

54. Potassium ABC transporter, EC 3.6.3.12
   ATP [cytosol] + H2O [cytosol] + Potassium [extracellular space] => ADP [cytosol] + H+ [cytosol] + Potassium [cytosol] + Phosphate [cytosol]
   Genes: WP_055665798.1 and WP_055665799.1 and WP_055665800.1

55. Potassium transport via uniport (facilitated diffusion)
   Potassium [extracellular space] => Potassium [cytosol]
   Genes: WP_055669961.1 and WP_055669962.1

56. Lactose transport via ABC system (import)
   ATP [cytosol] + H2O [cytosol] + Lactose [extracellular space] => ADP [cytosol] + H+ [cytosol] + Lactose [cytosol] + Phosphate [cytosol]
   Genes: (WP_055668865.1 and WP_055668957.1 and WP_055668959.1) or (WP_055668957.1 and WP_055668958.1 and WP_055668959.1)

57. L-leucine transport via ABC system
   ATP [cytosol] + H2O [cytosol] + L-Leucine [extracellular space] => ADP [cytosol] + H+ [cytosol] + L-Leucine [cytosol] + Phosphate [cytosol]
   Genes: WP_055666396.1 and WP_055666397.1 and WP_055666398.1 and WP_055666399.1 and WP_055666400.1

58. L leucine reversible transport via proton symport
   H+ [extracellular space] + L-Leucine [extracellular space] <=> H+ [cytosol] + L-Leucine [cytosol]
   Genes: WP_055666525.1

59. L-leucine transport in via sodium symport
   L-Leucine [periplasm] + Sodium [periplasm] <=> L-Leucine [cytosol] + Sodium [cytosol]
   Genes: WP_055666525.1

60. Laminoribiose transport via ABC-transporter
   ATP [cytosol] + H2O [cytosol] + Laminaribiose [extracellular space] => ADP [cytosol] + H+ [cytosol] + Phosphate [cytosol] + Laminaribiose [cytosol]

61. L malate reversible transport via proton symport
   H+ [extracellular space] + L-Malate [extracellular space] <=> H+ [cytosol] + L-Malate [cytosol]
   Genes: WP_055669495.1

62. Maltose transport via ABC system, EC 3.6.3.19
   ATP [cytosol] + H2O [cytosol] + Maltose [extracellular space] => ADP [cytosol] + H+ [cytosol] + Maltose [cytosol] + Phosphate [cytosol]

63. Maltose transport via PEP:Pyr PTS
   Phosphoenolpyruvate [cytosol] + Maltose [extracellular space] => Maltose 6'-phosphate [cytosol] + Pyruvate [cytosol]
   Genes: WP_055667795.1 and WP_055668788.1 and WP_082435905.1

64. Maltotriose transport via ABC system, EC 3.6.3
   ATP [cytosol] + H2O [cytosol] + Maltotriose [extracellular space] => ADP [cytosol] + H+ [cytosol] + Maltotriose [cytosol] + Phosphate [cytosol]

65. MAN1P transport inout via proton symport
   H+ [extracellular space] + D-Mannose 1-phosphate [extracellular space] <=> H+ [cytosol] + D-Mannose 1-phosphate [cytosol]

66. D-mannose transport via PEP:Pyr PTS
   Phosphoenolpyruvate [cytosol] + D-Mannose [extracellular space] => D-Mannose 6-phosphate [cytosol] + Pyruvate [cytosol]
   Genes: WP_055665115.1 or WP_055666853.1 or (WP_055665115.1 and WP_055667795.1 and WP_055668788.1)

67. L-methionine transport via ABC system
   ATP [cytosol] + H2O [cytosol] + L-Methionine [extracellular space] => ADP [cytosol] + H+ [cytosol] + L-Methionine [cytosol] + Phosphate [cytosol]
   Genes: (WP_055669778.1 and WP_055669779.1 and WP_055669780.1) or (WP_055669780.1 and WP_055669945.1 and WP_055669946.1)

68. L methionine S oxide transport via ABC system
   ATP [cytosol] + H2O [cytosol] + L Methionine S oxide [extracellular space] => ADP [cytosol] + H+ [cytosol] + Phosphate [cytosol] + L Methionine S oxide [cytosol]
   Genes: WP_055669780.1 and WP_055669945.1 and WP_055669946.1

69. L methionine R oxide transport via ABC system
   ATP [cytosol] + H2O [cytosol] + L methionine R oxide [extracellular space] => ADP [cytosol] + H+ [cytosol] + Phosphate [cytosol] + L methionine R oxide [cytosol]
   Genes: WP_055669780.1 and WP_055669945.1 and WP_055669946.1

70. Magnesium transport via ABC system, EC 3.6.3.2
   ATP [cytosol] + H2O [cytosol] + Magnesium [extracellular space] => ADP [cytosol] + H+ [cytosol] + Magnesium [cytosol] + Phosphate [cytosol]
   Genes: WP_055668440.1

71. Magnesium transport in/out via permease (no H+)
   Magnesium [extracellular space] => Magnesium [cytosol]
   Genes: WP_055665714.1 or WP_055666857.1 or WP_055670061.1

72. Manganese transport in via proton symport
   H+ [extracellular space] + Mn2+ [extracellular space] => H+ [cytosol] + Mn2+ [cytosol]
   Genes: WP_055665555.1

73. Sodium proton antiporter (H:NA is 2)
   Sodium [cytosol] + 2 H+ [extracellular space] => 2 H+ [cytosol] + Sodium [extracellular space]
   Genes: WP_055668954.1 and WP_055670047.1

74. Nickel transport via ABC system, EC 3.6.3.24
   ATP [cytosol] + H2O [cytosol] + Nickel [extracellular space] => ADP [cytosol] + H+ [cytosol] + Nickel [cytosol] + Phosphate [cytosol]

75. Nitrite transport in via proton symport, reversible
   H+ [extracellular space] + Nitrite [extracellular space] <=> H+ [cytosol] + Nitrite [cytosol]
   Genes: WP_055666267.1

76. O-antigen unit (O5) translocase
   H+ [periplasm] + Undecaprenyl diphosphate galactose-rhamnose-mannose-abequose-acetyl [cytosol] => H+ [cytosol] + Undecaprenyl diphosphate galactose-rhamnose-mannose-abequose-acetyl [periplasm]

77. O-antigen unit (O5) translocase
   Undecaprenyl diphosphate galactose-rhamnose-mannose-abequose-acetyl [periplasm] => Undecaprenyl diphosphate galactose-rhamnose-mannose-abequose-acetyl [extracellular space]

78. Ornithine transport in via proton symport
   H+ [extracellular space] + L Ornithine [extracellular space] => H+ [cytosol] + L Ornithine [cytosol]
   Genes: WP_055665905.1

79. PACt2r
   H+ [extracellular space] + Phenylacetic acid [extracellular space] <=> H+ [cytosol] + Phenylacetic acid [cytosol]

80. Phosphate transport via ABC system, EC 3.6.3.27
   ATP [cytosol] + H2O [cytosol] + Phosphate [extracellular space] => ADP [cytosol] + H+ [cytosol] + 2 Phosphate [cytosol]
   Genes: WP_055667935.1

81. Phosphate transport in/out via three Na+ symporter
   3 Sodium [extracellular space] + Phosphate [extracellular space] => 3 Sodium [cytosol] + Phosphate [cytosol]
   Genes: WP_055668524.1

82. L-proline transport via ABC system
   ATP [cytosol] + H2O [cytosol] + L-Proline [extracellular space] => ADP [cytosol] + H+ [cytosol] + Phosphate [cytosol] + L-Proline [cytosol]
   Genes: WP_055669306.1 and WP_055669891.1

83. D-ribose transport via ABC system, EC 3.6.3.17
   ATP [cytosol] + H2O [cytosol] + D-Ribose [extracellular space] => ADP [cytosol] + H+ [cytosol] + Phosphate [cytosol] + D-Ribose [cytosol]
   Genes: WP_055665174.1 and WP_055665175.1 and WP_055669585.1

84. Riboflavin transport in via proton symport
   H+ [extracellular space] + Riboflavin [extracellular space] => H+ [cytosol] + Riboflavin [cytosol]
   Genes: WP_055669420.1

85. Ferredoxin:NAD oxidoreductase ( 2 protons traslocation)
   3 H+ [cytosol] + Nicotinamide adenine dinucleotide [cytosol] + Ferredoxin (reduced form 4:2) [cytosol] => Nicotinamide adenine dinucleotide - reduced [cytosol] + 2 H+ [extracellular space] + Ferredoxin (oxidized form 4:2) [cytosol]
   Genes: WP_055666506.1 and WP_055666507.1 and WP_055666508.1 and WP_055666509.1 and WP_055666510.1 and WP_055666511.1

86. Salicin transport via PEP:Pyr PTS
   Phosphoenolpyruvate [cytosol] + Salicin [extracellular space] => Pyruvate [cytosol] + Salicin 6-phosphate [cytosol]
   Genes: WP_055665145.1 and WP_055667795.1 and WP_055668788.1

87. Sulfate transport in via proton symport
   H+ [extracellular space] + Sulfate [extracellular space] => H+ [cytosol] + Sulfate [cytosol]
   Genes: WP_055666728.1 or WP_082435777.1

88. Sulfur diffusion
   Sulfur [extracellular space] <=> Sulfur [cytosol]
   Genes: none (spontaneous)

89. Succinate efflux via proton symport
   H+ [cytosol] + Succinate [cytosol] => H+ [extracellular space] + Succinate [extracellular space]
   Genes: WP_055669462.1

90. Sucrose transport via PEP:Pyr PTS
   Phosphoenolpyruvate [cytosol] + Sucrose [extracellular space] => Pyruvate [cytosol] + Sucrose 6-phosphate [cytosol]
   Genes: WP_055667795.1 and WP_055668788.1 and WP_055669220.1

91. Taurine transport via ABC system, EC 3.6.3.36
   ATP [cytosol] + H2O [cytosol] + Taurine [extracellular space] => ADP [cytosol] + H+ [cytosol] + Phosphate [cytosol] + Taurine [cytosol]
   Genes: WP_055668181.1 and WP_055668182.1 and WP_074042324.1

92. Thymine transport inout via proton symport
   H+ [extracellular space] + Thymine [extracellular space] <=> H+ [cytosol] + Thymine [cytosol]

93. L tryptophan reversible transport via proton symport
   H+ [extracellular space] + L-Tryptophan [extracellular space] <=> H+ [cytosol] + L-Tryptophan [cytosol]
   Genes: WP_055669475.1

94. Uracil transport in via proton symport
   H+ [extracellular space] + Uracil [extracellular space] => H+ [cytosol] + Uracil [cytosol]
   Genes: WP_055667218.1

95. L-valine transport via ABC system
   ATP [cytosol] + H2O [cytosol] + L-Valine [extracellular space] => ADP [cytosol] + H+ [cytosol] + Phosphate [cytosol] + L-Valine [cytosol]
   Genes: WP_055666396.1 and WP_055666397.1 and WP_055666398.1 and WP_055666399.1 and WP_055666400.1

96. L valine reversible transport via proton symport
   H+ [extracellular space] + L-Valine [extracellular space] <=> H+ [cytosol] + L-Valine [cytosol]
   Genes: WP_055666525.1

97. Xanthine transport in via proton symport
   H+ [extracellular space] + Xanthine [extracellular space] => H+ [cytosol] + Xanthine [cytosol]
   Genes: WP_055667765.1

98. Xylotriose ABC transport
   ATP [cytosol] + H2O [cytosol] + Xylotriose [extracellular space] => ADP [cytosol] + H+ [cytosol] + Phosphate [cytosol] + Xylotriose [cytosol]

99. D-xylose transport via ABC system
   ATP [cytosol] + H2O [cytosol] + D-Xylose [extracellular space] => ADP [cytosol] + H+ [cytosol] + Phosphate [cytosol] + D-Xylose [cytosol]
   Genes: WP_055666887.1 and WP_055667558.1 and WP_055669585.1

100. Xylobiose ABC transport
   ATP [cytosol] + H2O [cytosol] + Xylobiose [extracellular space] => ADP [cytosol] + H+ [cytosol] + Phosphate [cytosol] + Xylobiose [cytosol]

101. Calcium efflux  via ABC system, EC 3.6.3, 3.6.3.8
   ATP [cytosol] + Calcium [cytosol] + H2O [cytosol] => ADP [cytosol] + H+ [cytosol] + Phosphate [cytosol] + Calcium [extracellular space]
   Genes: WP_055667453.1

102. Calcium transport inout via proton antiporter
   Calcium [cytosol] + H+ [extracellular space] <=> H+ [cytosol] + Calcium [extracellular space]
   Genes: WP_055666848.1

103. Citrate transport in via Ca complex
   Calcium [extracellular space] + Citrate [extracellular space] + H+ [extracellular space] => Calcium [cytosol] + Citrate [cytosol] + H+ [cytosol]
   Genes: WP_082435755.1

104. Zinc transport out via antiport
   Zinc [cytosol] + H+ [extracellular space] + Potassium [extracellular space] => H+ [cytosol] + Potassium [cytosol] + Zinc [extracellular space]
   Genes: WP_055667899.1

105. Zinc transport via ABC system, EC 3.6.3.5
   ATP [cytosol] + H2O [cytosol] + Zinc [extracellular space] => ADP [cytosol] + H+ [cytosol] + Phosphate [cytosol] + Zinc [cytosol]
   Genes: (WP_055665611.1 and WP_055665612.1 and WP_055665613.1) or (WP_055665611.1 and WP_055665612.1 and WP_055669425.1)

Genes: WP_055665813.1, WP_055667795.1, WP_055668788.1, WP_055666396.1, WP_055666397.1, WP_055666398.1, WP_055666399.1, WP_055666400.1, WP_055669351.1, WP_055668959.1, WP_055669454.1, WP_055669455.1, WP_055665145.1, WP_055669777.1, WP_055667453.1, WP_055666848.1, WP_055665433.1, WP_055666100.1, WP_055667899.1, WP_055666964.1, WP_055667459.1, WP_055665344.1, WP_055666965.1, WP_055669306.1, WP_055669891.1, WP_082435755.1, WP_055668518.1, WP_055668519.1, WP_055668520.1, WP_055668772.1, WP_074042367.1, WP_055666778.1, WP_055669026.1, WP_055665418.1, WP_055667585.1, WP_055667586.1, WP_055667589.1, WP_055668945.1, WP_055669332.1, WP_055666145.1, WP_055667633.1, WP_055668046.1, WP_055666144.1, WP_055667429.1, WP_055667430.1, WP_055666766.1, WP_055666767.1, WP_055666768.1, WP_074042299.1, WP_055668551.1, WP_055668552.1, WP_055669665.1, WP_055669108.1, WP_055669495.1, WP_055670050.1, WP_055670051.1, WP_074042395.1, WP_055669667.1, WP_055669668.1, WP_055669669.1, WP_055665846.1, WP_055666089.1, WP_055666092.1, WP_055669029.1, WP_055666237.1, WP_055666238.1, WP_055666653.1, WP_055667001.1, WP_055669631.1, WP_055669632.1, WP_082436003.1, WP_055669180.1, WP_055666525.1, WP_055665798.1, WP_055665799.1, WP_055665800.1, WP_055669961.1, WP_055669962.1, WP_055668865.1, WP_055668957.1, WP_055668958.1, WP_082435905.1, WP_055665115.1, WP_055666853.1, WP_055669778.1, WP_055669779.1, WP_055669780.1, WP_055669945.1, WP_055669946.1, WP_055668440.1, WP_055665714.1, WP_055666857.1, WP_055670061.1, WP_055665555.1, WP_055668954.1, WP_055670047.1, WP_055666267.1, WP_055665905.1, WP_055667935.1, WP_055668524.1, WP_055665174.1, WP_055665175.1, WP_055669585.1, WP_055669420.1, WP_055666506.1, WP_055666507.1, WP_055666508.1, WP_055666509.1, WP_055666510.1, WP_055666511.1, WP_055666728.1, WP_082435777.1, WP_055669462.1, WP_055669220.1, WP_055668181.1, WP_055668182.1, WP_074042324.1, WP_055669475.1, WP_055667218.1, WP_055667765.1, WP_055666887.1, WP_055667558.1, WP_055665611.1, WP_055665612.1, WP_055665613.1, WP_055669425.1

Subsystem: Transport